AGORA2 Pediococcus pentosaceus IE 3: Biotin metabolism
Organism: Pediococcus pentosaceus IE 3
3 reactions and 5 genes.
Reactions are grouped by the subsystem they have in other AGORA2 strains.

1. Biotin-amide amidohydrolase
   Biotin amide + Water ⇌ Biotin + Ammonium  (cytoplasm)
   Genes: PCPN_RS07620

2. biotin-carboxyl-carrier-protein:carbon-dioxide ligase (ADP-forming)
   Holocarboxylase (biotin covalent bound to Lys residue of apoC) + ATP + Bicarbonate → ADP + Carboxybiotin-carboxyl-carrier protein + proton + hydrogenphosphate  (cytoplasm)
   Genes: (PCPN_RS04330 and PCPN_RS04340 and unknown gene and PCPN_RS01210) or WP_002833285.1

3. Biotinidase (Biotin), EC 3.5.1.12
   Biocytin + Water → Biotin + L-lysine  (cytoplasm)
   Genes: PCPN_RS07620